Organism: Brassica rapa. Proteins placed by automatic annotation (unreviewed entries).

Other members. Genes: Bra003526 (M4CH43), Bra004057 (M4CIM3), Bra004058 (M4CIM4), Bra004059 (M4CIM5), Bra004060 (M4CIM6), Bra004081 (M4CIP7), Bra008037 (M4CUZ2), Bra016602 (M4DJC4), Bra021322 (M4DXS6), Bra023829 (M4E4X5), Bra030988 (M4EQB7), Bra033991 (M4EYU9), Bra039948 (M4FFS4), BRAPAZ1V2_A07P34420.2 (A0A397YW61), BRAPAZ1V2_A09P72970.2 (A0A3P5Y8W4), BRAPAZ1V2_A05P32080.2 (A0A3P5YY25), BRAPAZ1V2_A01P29470.2 (A0A3P5ZV44), BRAPAZ1V2_A02P17450.2 (A0A3P6AD30), BRAPAZ1V2_A02P23560.2 (A0A3P6ALP8), BRAPAZ1V2_A07P34730.2 (A0A3P6B7T0), BRAPAZ1V2_A07P34450.2 (A0A3P6BIG3), BRAPAZ1V2_A08P33520.2 (A0A8D9HHQ2), BRAPAZ1V2_A07P34440.2 (A0A8D9HQY5), BRAPAZ1V2_A07P28130.2 (A0A8D9HT77), BRAPAZ1V2_A07P34430.2 (A0A8D9HUK0), BRAPAZ1V2_A01P35980.2 (A0A8D9LWH4), BRAPAZ1V2_A02P19440.2 (A0A8D9M080)

Pathway: oxylipin biosynthesis (lipid metabolism) in Brassica rapa.
